Carbohydrate-active enzymes of one genome, by CAZy family (locus or protein name [GenBank protein]).
Glycoside Hydrolases (GH) in 28 proteins; GlycosylTransferases (GT) in 26 proteins; Carbohydrate Esterases (CE) in 1 proteins; Carbohydrate-Binding Modules (CBM) in 4 proteins

GH1 (3): LEGAS_0156 [CBL90804.1]; LEGAS_0616 [CBL91264.1]; LEGAS_1865 [CBL92513.1]
GH2 (1): LEGAS_0561 [CBL91209.1]
GH13 (6): LEGAS_0665 [CBL91313.1]; LEGAS_1146 [CBL91794.1]; LEGAS_1054 [CBL91702.1]; LEGAS_1148 [CBL91796.1]; LEGAS_1160 [CBL91808.1]; LEGAS_1806 [CBL92454.1]
GH25 (1): LEGAS_0376 [CBL91024.1]
GH32 (3): LEGAS_0097 [CBL90745.1]; LEGAS_0778 [CBL91426.1]; LEGAS_0035 [CBL90683.1]
GH36 (1): LEGAS_1536 [CBL92184.1]
GH43+CBM91 (1): LEGAS_0190 [CBL90838.1]
GH65 (2): LEGAS_0326 [CBL90974.1]; LEGAS_1151 [CBL91799.1]
GH68 (1): LEGAS_0227 [CBL90875.1]
GH70 (2): LEGAS_0699 [CBL91347.1]; LEGAS_1012 [CBL91660.1]
GH73 (2): LEGAS_1330 [CBL91978.1]; LEGAS_1558 [CBL92206.1]
GH170 (2): LEGAS_1787 (fragment) [CBL92435.1]; LEGAS_1788 (fragment) [CBL92436.1]
GHnc (1): LEGAS_1755 [CBL92403.1]
GT2 (8): LEGAS_0535 [CBL91183.1]; LEGAS_0760 [CBL91408.1]; LEGAS_0531 [CBL91179.1]; LEGAS_0533 [CBL91181.1]; LEGAS_0706 [CBL91354.1]; LEGAS_0762 [CBL91410.1]; LEGAS_1067 [CBL91715.1]; LEGAS_0708 [CBL91356.1]
GT4 (7): LEGAS_1426 [CBL92074.1]; LEGAS_1425 [CBL92073.1]; LEGAS_0544 [CBL91192.1]; LEGAS_0704 [CBL91352.1]; LEGAS_1748 [CBL92396.1]; LEGAS_1886 [CBL92534.1]; LEGAS_0705 [CBL91353.1]
GT8 (2): LEGAS_0545 [CBL91193.1]; LEGAS_0547 (fragment) [CBL91195.1]
GT28 (1): LEGAS_1272 [CBL91920.1]
GT51 (2): LEGAS_0865 [CBL91513.1]; LEGAS_1217 [CBL91865.1]
GT111 (1): LEGAS_0757 [CBL91405.1]
GT113 (2): LEGAS_0543 (NsS) [CBL91191.1]; LEGAS_1461 [CBL92109.1]
GT119 (2): LEGAS_1317 (FtsW) [CBL91965.1]; LEGAS_0342 (RodA) [CBL90990.1]
GT122 (1): LEGAS_0707 (EpsI) [CBL91355.1]
CE9 (1): LEGAS_0472 [CBL91120.1]
CBM34+GH13 (1): LEGAS_1159 [CBL91807.1]
CBM50+CBM50 (1): LEGAS_0200 [CBL90848.1]
CBM50+CBM50+CBM50+CBM50+CBM50+CBM50+GH73 (1): LEGAS_1044 [CBL91692.1]

This is Leuconostoc gasicomitatum LMG 18811.